L-valine biosynthesis

Organism: Zea mays Il14H
Source: MaizeGDB_E2P2_Il14H E2P2 pathway table (computationally predicted pathway/genome database)

Identifier: VALSYN-PWY
Pathway class: L-valine Biosynthesis
Linked pathways: 3-methyl-2-oxobutanoate -> phosphopantothenate biosynthesis I -> L-alanine biosynthesis I -> L-leucine biosynthesis
Evidence in the reference record: experimental

Summary (from the reference record of this pathway):
All three branched-chain amino acids, leucine, isoleucine and valine, are essential amino acids, which human and animals must obtain from their diet. The biosynthesis pathways in plants are largely inferred from microbial pathways. Valine and leucine are both derived from pyruvate. Their biosynthesis shares the same initial steps. On the other hand, isoleucine is derived from threonine. However, the isoleucine biosynthesis pathway is almost parallel to valine biosynthesis, except for its first step which involves a threonine deaminase. These two pathways share four common enzymes, each enzyme has dual substrate specificity. Many steps in the branched-chain amino acid biosynthesis pathways are commercially significant targets for herbicides. They include threonine deaminase, acetolactate synthase, and ketol-acid reductoisomerase. This pathway occurs in plastids.

Reactions in order:
1. H+ + 2 pyruvate => (S)-2-acetolactate + CO2 (EC 2.2.1.6; ACETOLACTSYN-RXN)
   enzyme: acetolactate synthase, encoded by Zm00028ab114640, Zm00028ab186110, Zm00028ab189860, Zm00028ab249040, Zm00028ab254040
2. (S)-2-acetolactate + NADPH + H+ => (2R)-2,3-dihydroxy-3-methylbutanoate + NADP+ (EC 1.1.1.86; ACETOLACTREDUCTOISOM-RXN)
   enzyme: ketol-acid reductoisomerase (NADP(+)), encoded by Zm00028ab093560, Zm00028ab093570, Zm00028ab130310, Zm00028ab158470, Zm00028ab162800, Zm00028ab205590, Zm00028ab353180
3. (2R)-2,3-dihydroxy-3-methylbutanoate => 3-methyl-2-oxobutanoate + H2O (EC 4.2.1.9; DIHYDROXYISOVALDEHYDRAT-RXN)
   enzyme: dihydroxy-acid dehydratase, encoded by Zm00028ab039850, Zm00028ab181050
4. L-glutamate + 3-methyl-2-oxobutanoate <=> L-valine + 2-oxoglutarate (EC 2.6.1.42; BRANCHED-CHAINAMINOTRANSFERVAL-RXN)
   enzyme: branched-chain-amino-acid transaminase, encoded by Zm00028ab009760, Zm00028ab017840, Zm00028ab022890, Zm00028ab075130, Zm00028ab200570, Zm00028ab414860

Genes (20): Zm00028ab114640, Zm00028ab186110, Zm00028ab189860, Zm00028ab249040, Zm00028ab254040, Zm00028ab093560, Zm00028ab093570, Zm00028ab130310, Zm00028ab158470, Zm00028ab162800, Zm00028ab205590, Zm00028ab353180, Zm00028ab039850, Zm00028ab181050, Zm00028ab009760, Zm00028ab017840, Zm00028ab022890, Zm00028ab075130, Zm00028ab200570, Zm00028ab414860
